Phosphatidylinositol phosphate biosynthesis in Aeromicrobium erythreum

Class: Phospholipid metabolism. Proteins placed by automatic annotation (unreviewed entries).

Member. Genes: AERYTH_09910 (A0A0U3KJJ2)
  1,2-di-(9Z-octadecenoyl)-sn-glycero-3-cytidine-5'-diphosphate + 1D-myo-inositol 3-phosphate = 1,2-di-(9Z-octadecenoyl)-sn-glycero-3-phospho-(1D-myo-inositol-3-phosphate) + CMP + H(+) [RHEA:61216]
  a CDP-1,2-diacyl-sn-glycerol + 1D-myo-inositol 3-phosphate = a 1,2-diacyl-sn-glycero-3-phospho-(1D-myo-inositol-3-phosphate) + CMP + H(+) [RHEA:60504]
